Regulon: Medtr8g015840 targets (part 2 of 3)
Species: Medicago truncatula
Database: PlantRegMap
Method: promoter scan with the factor's binding motif, no further support

Genes with the motif in their promoter, continued:
Medtr3g054040, Medtr3g054090, Medtr3g054110, Medtr3g054180, Medtr3g054200, Medtr3g054230, Medtr3g054330, Medtr3g054420, Medtr3g055000, Medtr3g055070, Medtr3g055240, Medtr3g055330, Medtr3g055400, Medtr3g055660, Medtr3g055750, Medtr3g056360, Medtr3g056410, Medtr3g056625, Medtr3g056630, Medtr3g056685, Medtr3g057860, Medtr3g058090, Medtr3g058240, Medtr3g058250, Medtr3g058260,
Medtr3g058390, Medtr3g058430, Medtr3g058640, Medtr3g058670, Medtr3g058900, Medtr3g060230, Medtr3g060280, Medtr3g060680, Medtr3g060770, Medtr3g060870, Medtr3g061000, Medtr3g061150, Medtr3g061480, Medtr3g061885, Medtr3g062050, Medtr3g062090, Medtr3g062490, Medtr3g062560, Medtr3g062590, Medtr3g062640, Medtr3g062680, Medtr3g062730, Medtr3g063010, Medtr3g063050, Medtr3g063110,
Medtr3g063240, Medtr3g063310, Medtr3g063340, Medtr3g063450, Medtr3g063990, Medtr3g064030, Medtr3g064115, Medtr3g064250, Medtr3g064280, Medtr3g064370, Medtr3g064390, Medtr3g064410, Medtr3g064880, Medtr3g065160, Medtr3g065220, Medtr3g065330, Medtr3g065610, Medtr3g065830, Medtr3g065890, Medtr3g065900, Medtr3g066070, Medtr3g067340, Medtr3g067433, Medtr3g067610, Medtr3g067615,
Medtr3g067625, Medtr3g067630, Medtr3g067745, Medtr3g067775, Medtr3g067845, Medtr3g067875, Medtr3g067920, Medtr3g068125, Medtr3g068130, Medtr3g068175, Medtr3g068180, Medtr3g068220, Medtr3g069050, Medtr3g069220, Medtr3g069290, Medtr3g069420, Medtr3g069570, Medtr3g069620, Medtr3g069660, Medtr3g069840, Medtr3g069850, Medtr3g069880, Medtr3g069890, Medtr3g070000, Medtr3g070040,
Medtr3g070050, Medtr3g070090, Medtr3g070180, Medtr3g070310, Medtr3g070315, Medtr3g070320, Medtr3g070490, Medtr3g070880, Medtr3g070890, Medtr3g071010, Medtr3g071340, Medtr3g071480, Medtr3g071490, Medtr3g071550, Medtr3g071780, Medtr3g071960, Medtr3g072080, Medtr3g072180, Medtr3g072215, Medtr3g072350, Medtr3g072367, Medtr3g072520, Medtr3g072650, Medtr3g072660, Medtr3g072930,
Medtr3g073100, Medtr3g073140, Medtr3g073330, Medtr3g073370, Medtr3g073420, Medtr3g073480, Medtr3g073940, Medtr3g074460, Medtr3g074550, Medtr3g074920, Medtr3g074980, Medtr3g075090, Medtr3g075180, Medtr3g075240, Medtr3g076560, Medtr3g076670, Medtr3g076720, Medtr3g077610, Medtr3g077630, Medtr3g077710, Medtr3g078120, Medtr3g078140, Medtr3g078300, Medtr3g078330, Medtr3g078550,
Medtr3g078610, Medtr3g078637, Medtr3g078670, Medtr3g078740, Medtr3g078750, Medtr3g078770, Medtr3g078810, Medtr3g079330, Medtr3g079390, Medtr3g079480, Medtr3g079640, Medtr3g079650, Medtr3g080000, Medtr3g080010, Medtr3g080140, Medtr3g080270, Medtr3g080300, Medtr3g080800, Medtr3g081130, Medtr3g081170, Medtr3g081210, Medtr3g081530, Medtr3g081550, Medtr3g081580, Medtr3g082100,
Medtr3g082180, Medtr3g082340, Medtr3g082380, Medtr3g082510, Medtr3g082770, Medtr3g082780, Medtr3g082900, Medtr3g083640, Medtr3g083840, Medtr3g083960, Medtr3g084140, Medtr3g084510, Medtr3g084660, Medtr3g084690, Medtr3g084700, Medtr3g084750, Medtr3g084790, Medtr3g085150, Medtr3g085160, Medtr3g085200, Medtr3g085300, Medtr3g085330, Medtr3g085400, Medtr3g085600, Medtr3g085700,
Medtr3g085740, Medtr3g085850, Medtr3g085910, Medtr3g085940, Medtr3g086000, Medtr3g086040, Medtr3g086080, Medtr3g086120, Medtr3g086130, Medtr3g086230, Medtr3g086240, Medtr3g086460, Medtr3g086680, Medtr3g086980, Medtr3g087150, Medtr3g087325, Medtr3g087590, Medtr3g087910, Medtr3g087920, Medtr3g088030, Medtr3g088410, Medtr3g088435, Medtr3g088505, Medtr3g088590, Medtr3g088635,
Medtr3g088870, Medtr3g088880, Medtr3g088890, Medtr3g088920, Medtr3g089035, Medtr3g089973, Medtr3g089977, Medtr3g090040, Medtr3g090160, Medtr3g090170, Medtr3g090490, Medtr3g090600, Medtr3g090620, Medtr3g090640, Medtr3g090900, Medtr3g090940, Medtr3g090950, Medtr3g090980, Medtr3g091045, Medtr3g091130, Medtr3g091510, Medtr3g091560, Medtr3g091605, Medtr3g091610, Medtr3g091700,
Medtr3g091760, Medtr3g091780, Medtr3g091820, Medtr3g091860, Medtr3g092000, Medtr3g092040, Medtr3g092510, Medtr3g092790, Medtr3g093240, Medtr3g093470, Medtr3g093530, Medtr3g093930, Medtr3g094070, Medtr3g094090, Medtr3g094190, Medtr3g094220, Medtr3g094270, Medtr3g094570, Medtr3g095050, Medtr3g095080, Medtr3g095240, Medtr3g095380, Medtr3g095390, Medtr3g095490, Medtr3g095670,
Medtr3g095780, Medtr3g095840, Medtr3g095880, Medtr3g096070, Medtr3g096200, Medtr3g096230, Medtr3g096250, Medtr3g096300, Medtr3g096330, Medtr3g096670, Medtr3g096690, Medtr3g096705, Medtr3g096780, Medtr3g096910, Medtr3g096950, Medtr3g097000, Medtr3g097010, Medtr3g097015, Medtr3g097220, Medtr3g097260, Medtr3g097310, Medtr3g097350, Medtr3g097480, Medtr3g097490, Medtr3g098070,
Medtr3g098230, Medtr3g098240, Medtr3g098250, Medtr3g098260, Medtr3g098265, Medtr3g098290, Medtr3g098320, Medtr3g098380, Medtr3g098420, Medtr3g098490, Medtr3g098520, Medtr3g098620, Medtr3g098760, Medtr3g098810, Medtr3g098820, Medtr3g099040, Medtr3g099190, Medtr3g099260, Medtr3g099430, Medtr3g099590, Medtr3g099700, Medtr3g099753, Medtr3g099850, Medtr3g100050, Medtr3g100180,
Medtr3g100330, Medtr3g100570, Medtr3g100580, Medtr3g100630, Medtr3g100650, Medtr3g100680, Medtr3g100690, Medtr3g100750, Medtr3g100995, Medtr3g101000, Medtr3g101040, Medtr3g101050, Medtr3g101350, Medtr3g101450, Medtr3g101560, Medtr3g102110, Medtr3g102450, Medtr3g102500, Medtr3g102530, Medtr3g102600, Medtr3g103040, Medtr3g103130, Medtr3g103210, Medtr3g103330, Medtr3g103350,
Medtr3g103370, Medtr3g103380, Medtr3g103400, Medtr3g104000, Medtr3g104290, Medtr3g104400, Medtr3g104840, Medtr3g104850, Medtr3g104880, Medtr3g105060, Medtr3g105240, Medtr3g105250, Medtr3g105310, Medtr3g105325, Medtr3g105580, Medtr3g105640, Medtr3g105650, Medtr3g105860, Medtr3g105925, Medtr3g105930, Medtr3g105940, Medtr3g105950, Medtr3g105990, Medtr3g106000, Medtr3g106040,
Medtr3g106340, Medtr3g106400, Medtr3g106430, Medtr3g106460, Medtr3g106480, Medtr3g106710, Medtr3g107050, Medtr3g107060, Medtr3g107070, Medtr3g107350, Medtr3g107620, Medtr3g107703, Medtr3g107755, Medtr3g107820, Medtr3g107860, Medtr3g107910, Medtr3g107950, Medtr3g107970, Medtr3g107995, Medtr3g108090, Medtr3g108160, Medtr3g108600, Medtr3g108770, Medtr3g108860, Medtr3g108960,
Medtr3g109040, Medtr3g109090, Medtr3g109210, Medtr3g109320, Medtr3g109410, Medtr3g109460, Medtr3g109480, Medtr3g109630, Medtr3g109870, Medtr3g109880, Medtr3g109930, Medtr3g109932, Medtr3g110082, Medtr3g110090, Medtr3g110112, Medtr3g110122, Medtr3g110132, Medtr3g110142, Medtr3g110200, Medtr3g110375, Medtr3g110395, Medtr3g110400, Medtr3g110595, Medtr3g110660, Medtr3g110840,
Medtr3g110870, Medtr3g111020, Medtr3g111110, Medtr3g111150, Medtr3g111160, Medtr3g111420, Medtr3g111440, Medtr3g111500, Medtr3g111680, Medtr3g111730, Medtr3g111790, Medtr3g111980, Medtr3g111990, Medtr3g112040, Medtr3g112050, Medtr3g112090, Medtr3g112130, Medtr3g112160, Medtr3g112200, Medtr3g112210, Medtr3g112330, Medtr3g113250, Medtr3g113290, Medtr3g113620, Medtr3g113640,
Medtr3g114245, Medtr3g114460, Medtr3g114540, Medtr3g114570, Medtr3g114590, Medtr3g114845, Medtr3g115040, Medtr3g115200, Medtr3g115250, Medtr3g115290, Medtr3g115370, Medtr3g115460, Medtr3g115640, Medtr3g115680, Medtr3g115930, Medtr3g115980, Medtr3g116050, Medtr3g116070, Medtr3g116250, Medtr3g116260, Medtr3g116440, Medtr3g116460, Medtr3g116470, Medtr3g116720, Medtr3g116930,
Medtr3g117370, Medtr3g117485, Medtr3g117550, Medtr3g117570, Medtr3g117600, Medtr3g117700, Medtr3g117710, Medtr3g117910, Medtr3g117990, Medtr3g118040, Medtr3g118070, Medtr3g118090, Medtr3g118110, Medtr3g118120, Medtr3g118190, Medtr3g118240, Medtr3g118430, Medtr3g118440, Medtr3g408430, Medtr3g434990, Medtr3g435000, Medtr3g435150, Medtr3g435540, Medtr3g435720, Medtr3g435910,
Medtr3g435920, Medtr3g436130, Medtr3g436180, Medtr3g436500, Medtr3g437740, Medtr3g437840, Medtr3g437860, Medtr3g448730, Medtr3g449200, Medtr3g449240, Medtr3g449840, Medtr3g449990, Medtr3g450150, Medtr3g450850, Medtr3g450930, Medtr3g450940, Medtr3g451330, Medtr3g451540, Medtr3g451580, Medtr3g451900, Medtr3g452020, Medtr3g452120, Medtr3g452360, Medtr3g452390, Medtr3g452410,
Medtr3g452960, Medtr3g452970, Medtr3g453170, Medtr3g455900, Medtr3g456060, Medtr3g462090, Medtr3g462110, Medtr3g462300, Medtr3g462630, Medtr3g462670, Medtr3g462880, Medtr3g463270, Medtr3g463380, Medtr3g463530, Medtr3g463680, Medtr3g463880, Medtr3g463920, Medtr3g464080, Medtr3g464330, Medtr3g464530, Medtr3g464630, Medtr3g464720, Medtr3g465010, Medtr3g465390, Medtr3g465600,
Medtr3g465790, Medtr3g466000, Medtr3g466400, Medtr3g466530, Medtr3g466630, Medtr3g467190, Medtr3g491860, Medtr4g005110, Medtr4g005130, Medtr4g005140, Medtr4g005190, Medtr4g005270, Medtr4g005410, Medtr4g005440, Medtr4g005450, Medtr4g005490, Medtr4g005730, Medtr4g005900, Medtr4g006100, Medtr4g006190, Medtr4g006280, Medtr4g006650, Medtr4g006710, Medtr4g007080, Medtr4g007140,
Medtr4g007240, Medtr4g007500, Medtr4g007850, Medtr4g007870, Medtr4g008110, Medtr4g008140, Medtr4g008170, Medtr4g008200, Medtr4g008290, Medtr4g008350, Medtr4g008500, Medtr4g008530, Medtr4g008560, Medtr4g008650, Medtr4g008800, Medtr4g009340, Medtr4g009510, Medtr4g009745, Medtr4g009850, Medtr4g009880, Medtr4g010120, Medtr4g010270, Medtr4g010310, Medtr4g010320, Medtr4g010370,
Medtr4g010615, Medtr4g011280, Medtr4g011370, Medtr4g011450, Medtr4g011480, Medtr4g011810, Medtr4g012320, Medtr4g012430, Medtr4g012460, Medtr4g012490, Medtr4g012680, Medtr4g012940, Medtr4g013070, Medtr4g013100, Medtr4g013235, Medtr4g013295, Medtr4g013345, Medtr4g013355, Medtr4g014680, Medtr4g014710, Medtr4g014760, Medtr4g014890, Medtr4g015060, Medtr4g015540, Medtr4g015570,
Medtr4g015745, Medtr4g015840, Medtr4g015860, Medtr4g015930, Medtr4g016320, Medtr4g016510, Medtr4g016610, Medtr4g016730, Medtr4g016790, Medtr4g016850, Medtr4g016910, Medtr4g016920, Medtr4g017125, Medtr4g017370, Medtr4g017490, Medtr4g017500, Medtr4g017650, Medtr4g017680, Medtr4g018680, Medtr4g018693, Medtr4g018713, Medtr4g018727, Medtr4g018733, Medtr4g018737, Medtr4g018747,
Medtr4g018940, Medtr4g019110, Medtr4g019150, Medtr4g019165, Medtr4g019260, Medtr4g019670, Medtr4g019710, Medtr4g019750, Medtr4g019840, Medtr4g019850, Medtr4g020070, Medtr4g020495, Medtr4g021290, Medtr4g021520, Medtr4g021530, Medtr4g021715, Medtr4g021730, Medtr4g021865, Medtr4g021875, Medtr4g022290, Medtr4g022430, Medtr4g022840, Medtr4g022890, Medtr4g022940, Medtr4g023030,
Medtr4g023100, Medtr4g023440, Medtr4g023460, Medtr4g023580, Medtr4g023760, Medtr4g023900, Medtr4g023920, Medtr4g025460, Medtr4g025520, Medtr4g026390, Medtr4g026485, Medtr4g026810, Medtr4g027020, Medtr4g027310, Medtr4g027390, Medtr4g027415, Medtr4g027470, Medtr4g028510, Medtr4g028800, Medtr4g028830, Medtr4g029110, Medtr4g029270, Medtr4g029410, Medtr4g029710, Medtr4g029740,
Medtr4g030200, Medtr4g030210, Medtr4g030790, Medtr4g030910, Medtr4g031010, Medtr4g031235, Medtr4g032200, Medtr4g032320, Medtr4g032740, Medtr4g032800, Medtr4g033005, Medtr4g033025, Medtr4g033115, Medtr4g033210, Medtr4g033680, Medtr4g034810, Medtr4g034880, Medtr4g035250, Medtr4g035630, Medtr4g035650, Medtr4g035820, Medtr4g035920, Medtr4g035955, Medtr4g036080, Medtr4g036090,
Medtr4g036185, Medtr4g036455, Medtr4g037005, Medtr4g037080, Medtr4g037355, Medtr4g037530, Medtr4g038340, Medtr4g039430, Medtr4g040350, Medtr4g040480, Medtr4g043560, Medtr4g043660, Medtr4g043700, Medtr4g043715, Medtr4g044433, Medtr4g044667, Medtr4g045617, Medtr4g045667, Medtr4g045740, Medtr4g045750, Medtr4g045787, Medtr4g045857, Medtr4g045863, Medtr4g045980, Medtr4g045987,
Medtr4g046013, Medtr4g046020, Medtr4g046047, Medtr4g046643, Medtr4g046663, Medtr4g046673, Medtr4g046697, Medtr4g046703, Medtr4g046707, Medtr4g046757, Medtr4g046847, Medtr4g046857, Medtr4g048070, Medtr4g048350, Medtr4g048500, Medtr4g049410, Medtr4g049500, Medtr4g049540, Medtr4g049620, Medtr4g049760, Medtr4g049930, Medtr4g050050, Medtr4g050100, Medtr4g050120, Medtr4g050410,
Medtr4g050810, Medtr4g051000, Medtr4g051103, Medtr4g051350, Medtr4g051410, Medtr4g051502, Medtr4g051638, Medtr4g051810, Medtr4g051880, Medtr4g052000, Medtr4g052080, Medtr4g052190, Medtr4g052350, Medtr4g052850, Medtr4g052910, Medtr4g053185, Medtr4g053260, Medtr4g053430, Medtr4g053908, Medtr4g054020, Medtr4g054360, Medtr4g054580, Medtr4g054903, Medtr4g055130, Medtr4g055440,
Medtr4g055450, Medtr4g055520, Medtr4g055735, Medtr4g055803, Medtr4g055833, Medtr4g056160, Medtr4g056200, Medtr4g056210, Medtr4g056290, Medtr4g056320, Medtr4g057040, Medtr4g057500, Medtr4g057530, Medtr4g057565, Medtr4g057800, Medtr4g057825, Medtr4g057990, Medtr4g058005, Medtr4g058025, Medtr4g058550, Medtr4g058740, Medtr4g058990, Medtr4g059020, Medtr4g059780, Medtr4g060510,
Medtr4g060700, Medtr4g060890, Medtr4g061050, Medtr4g061110, Medtr4g061200, Medtr4g061490, Medtr4g061700, Medtr4g061930, Medtr4g062050, Medtr4g062080, Medtr4g062100, Medtr4g062510, Medtr4g063190, Medtr4g063220, Medtr4g063280, Medtr4g063310, Medtr4g063410, Medtr4g063630, Medtr4g063720, Medtr4g063775, Medtr4g063905, Medtr4g063940, Medtr4g063950, Medtr4g064025, Medtr4g064140,
Medtr4g064230, Medtr4g064375, Medtr4g064560, Medtr4g064730, Medtr4g064807, Medtr4g064813, Medtr4g065200, Medtr4g066010, Medtr4g066050, Medtr4g066540, Medtr4g066660, Medtr4g067140, Medtr4g067280, Medtr4g067290, Medtr4g067300, Medtr4g067310, Medtr4g068120, Medtr4g068230, Medtr4g068240, Medtr4g068290, Medtr4g068570, Medtr4g068700, Medtr4g069250, Medtr4g069260, Medtr4g069350,
Medtr4g069520, Medtr4g069550, Medtr4g069680, Medtr4g069880, Medtr4g070200, Medtr4g070240, Medtr4g070500, Medtr4g070540, Medtr4g070630, Medtr4g070640, Medtr4g070670, Medtr4g070810, Medtr4g070860, Medtr4g071060, Medtr4g071120, Medtr4g071143, Medtr4g071180, Medtr4g071420, Medtr4g071430, Medtr4g071550, Medtr4g071710, Medtr4g071860, Medtr4g072040, Medtr4g072070, Medtr4g072090,
Medtr4g072100, Medtr4g073250, Medtr4g073290, Medtr4g073480, Medtr4g073650, Medtr4g073800, Medtr4g073950, Medtr4g073970, Medtr4g074230, Medtr4g074240, Medtr4g074260, Medtr4g074380, Medtr4g074450, Medtr4g074610, Medtr4g074670, Medtr4g074710, Medtr4g075030, Medtr4g075040, Medtr4g075090, Medtr4g075095, Medtr4g075150, Medtr4g075200, Medtr4g075210, Medtr4g075410, Medtr4g075450,
Medtr4g075550, Medtr4g075570, Medtr4g075610, Medtr4g076005, Medtr4g076090, Medtr4g076120, Medtr4g076240, Medtr4g076265, Medtr4g076370, Medtr4g076520, Medtr4g076640, Medtr4g077210, Medtr4g077470, Medtr4g077475, Medtr4g077580, Medtr4g077590, Medtr4g077640, Medtr4g077700, Medtr4g077707, Medtr4g078000, Medtr4g078090, Medtr4g078220, Medtr4g078240, Medtr4g078290, Medtr4g078390,
Medtr4g078413, Medtr4g078440, Medtr4g078460, Medtr4g078505, Medtr4g078710, Medtr4g078780, Medtr4g078840, Medtr4g079120, Medtr4g079150, Medtr4g079180, Medtr4g079190, Medtr4g079360, Medtr4g079530, Medtr4g079590, Medtr4g080030, Medtr4g080060, Medtr4g080070, Medtr4g080245, Medtr4g080280, Medtr4g080320, Medtr4g080360, Medtr4g080773, Medtr4g080787, Medtr4g080790, Medtr4g080813,
Medtr4g080895, Medtr4g081030, Medtr4g081180, Medtr4g081310, Medtr4g081350, Medtr4g081370, Medtr4g081850, Medtr4g081940, Medtr4g082040, Medtr4g082325, Medtr4g082345, Medtr4g082813, Medtr4g082820, Medtr4g082830, Medtr4g082920, Medtr4g083460, Medtr4g083490, Medtr4g083660, Medtr4g083680, Medtr4g083970, Medtr4g083995, Medtr4g084130, Medtr4g084160, Medtr4g084230, Medtr4g084280,
Medtr4g084630, Medtr4g084660, Medtr4g084750, Medtr4g084910, Medtr4g084920, Medtr4g085060, Medtr4g085480, Medtr4g085550, Medtr4g085660, Medtr4g085720, Medtr4g086090, Medtr4g086120, Medtr4g086150, Medtr4g086170, Medtr4g086370, Medtr4g086400, Medtr4g086410, Medtr4g086480, Medtr4g086540, Medtr4g086580, Medtr4g087090, Medtr4g087250, Medtr4g087310, Medtr4g087500, Medtr4g087530,
Medtr4g087540, Medtr4g087780, Medtr4g087875, Medtr4g087975, Medtr4g088035, Medtr4g088080, Medtr4g088110, Medtr4g088115, Medtr4g088125, Medtr4g088210, Medtr4g088285, Medtr4g088320, Medtr4g088355, Medtr4g088495, Medtr4g088520, Medtr4g088570, Medtr4g088585, Medtr4g088695, Medtr4g088755, Medtr4g088870, Medtr4g088880, Medtr4g088965, Medtr4g090410, Medtr4g090465, Medtr4g090970,
Medtr4g090990, Medtr4g091055, Medtr4g091080, Medtr4g091110, Medtr4g091190, Medtr4g091370, Medtr4g091420, Medtr4g091680, Medtr4g091690, Medtr4g091710, Medtr4g092050, Medtr4g092360, Medtr4g092430, Medtr4g092550, Medtr4g092570, Medtr4g092590, Medtr4g092830, Medtr4g092920, Medtr4g093270, Medtr4g093280, Medtr4g093650, Medtr4g093670, Medtr4g093835, Medtr4g093910, Medtr4g093970,
Medtr4g094100, Medtr4g094215, Medtr4g094245, Medtr4g094265, Medtr4g094275, Medtr4g094305, Medtr4g094310, Medtr4g094338, Medtr4g094350, Medtr4g094360, Medtr4g094390, Medtr4g094458, Medtr4g094525, Medtr4g094595, Medtr4g094630, Medtr4g094698, Medtr4g094715, Medtr4g094738, Medtr4g094745, Medtr4g094748, Medtr4g094755, Medtr4g094860, Medtr4g094872, Medtr4g094918, Medtr4g094990,
Medtr4g094998, Medtr4g095018, Medtr4g095270, Medtr4g095320, Medtr4g095370, Medtr4g095420, Medtr4g095430, Medtr4g095700, Medtr4g096820, Medtr4g096830, Medtr4g096890, Medtr4g096900, Medtr4g097030, Medtr4g097130, Medtr4g097160, Medtr4g097230, Medtr4g097280, Medtr4g097460, Medtr4g097470, Medtr4g097570, Medtr4g097640, Medtr4g097670, Medtr4g097700, Medtr4g097920, Medtr4g097940,
Medtr4g098490, Medtr4g098510, Medtr4g098580, Medtr4g098650, Medtr4g098700, Medtr4g098730, Medtr4g098940, Medtr4g099000, Medtr4g099010, Medtr4g099060, Medtr4g099110, Medtr4g099170, Medtr4g099180, Medtr4g099230, Medtr4g099260, Medtr4g099530, Medtr4g100510, Medtr4g100600, Medtr4g100800, Medtr4g100810, Medtr4g100830, Medtr4g100840, Medtr4g100950, Medtr4g101140, Medtr4g101190,
Medtr4g101600, Medtr4g101620, Medtr4g101700, Medtr4g101730, Medtr4g101950, Medtr4g101990, Medtr4g102230, Medtr4g102240, Medtr4g102280, Medtr4g102510, Medtr4g102530, Medtr4g102740, Medtr4g102860, Medtr4g103340, Medtr4g103430, Medtr4g103500, Medtr4g103670, Medtr4g103850, Medtr4g103920, Medtr4g103930, Medtr4g104070, Medtr4g104210, Medtr4g104300, Medtr4g104510, Medtr4g104540,
Medtr4g104580, Medtr4g104620, Medtr4g104770, Medtr4g104830, Medtr4g104870, Medtr4g104930, Medtr4g104940, Medtr4g104950, Medtr4g105430, Medtr4g105470, Medtr4g105480, Medtr4g105550, Medtr4g105570, Medtr4g105790, Medtr4g105820, Medtr4g106515, Medtr4g106700, Medtr4g106960, Medtr4g106980, Medtr4g107110, Medtr4g107130, Medtr4g107140, Medtr4g107180, Medtr4g107360, Medtr4g107370,
Medtr4g107940, Medtr4g107970, Medtr4g108050, Medtr4g108060, Medtr4g108230, Medtr4g108350, Medtr4g108370, Medtr4g108650, Medtr4g108760, Medtr4g108870, Medtr4g108880, Medtr4g108890, Medtr4g109100, Medtr4g109110, Medtr4g109360, Medtr4g109720, Medtr4g109760, Medtr4g109980, Medtr4g109990, Medtr4g110020, Medtr4g110100, Medtr4g111840, Medtr4g112370, Medtr4g112380, Medtr4g112430,
Medtr4g112590, Medtr4g112780, Medtr4g112820, Medtr4g113020, Medtr4g113070, Medtr4g113080, Medtr4g113090, Medtr4g113105, Medtr4g113170, Medtr4g113210, Medtr4g113270, Medtr4g113345, Medtr4g113505, Medtr4g113670, Medtr4g113800, Medtr4g114030, Medtr4g114120, Medtr4g114160, Medtr4g114210, Medtr4g114240, Medtr4g114250, Medtr4g114540, Medtr4g114550, Medtr4g114560, Medtr4g114635,
Medtr4g114647, Medtr4g114650, Medtr4g114675, Medtr4g114785, Medtr4g114960, Medtr4g114980, Medtr4g115160, Medtr4g115420, Medtr4g115460, Medtr4g115670, Medtr4g116030, Medtr4g116170, Medtr4g116220, Medtr4g116260, Medtr4g116277, Medtr4g116290, Medtr4g116320, Medtr4g116360, Medtr4g116370, Medtr4g116460, Medtr4g116500, Medtr4g116520, Medtr4g116880, Medtr4g116930, Medtr4g116980,
Medtr4g117220, Medtr4g117230, Medtr4g117250, Medtr4g117260, Medtr4g117280, Medtr4g117300, Medtr4g117570, Medtr4g117610, Medtr4g117620, Medtr4g117740, Medtr4g117970, Medtr4g117980, Medtr4g118340, Medtr4g118380, Medtr4g118657, Medtr4g118720, Medtr4g118760, Medtr4g119030, Medtr4g119040, Medtr4g119050, Medtr4g119330, Medtr4g119380, Medtr4g119615, Medtr4g119770, Medtr4g119820,
Medtr4g119830, Medtr4g119900, Medtr4g119910, Medtr4g120150, Medtr4g120380, Medtr4g120420, Medtr4g120430, Medtr4g120740, Medtr4g121040, Medtr4g121870, Medtr4g121890, Medtr4g122030, Medtr4g122040, Medtr4g122500, Medtr4g122570, Medtr4g122718, Medtr4g122720, Medtr4g122880, Medtr4g123040, Medtr4g123470, Medtr4g123480, Medtr4g123500, Medtr4g123573, Medtr4g123850, Medtr4g123870,
Medtr4g123930, Medtr4g123970, Medtr4g124005, Medtr4g124050, Medtr4g124160, Medtr4g124250, Medtr4g124280, Medtr4g124320, Medtr4g124470, Medtr4g124550, Medtr4g124670, Medtr4g124770, Medtr4g124880, Medtr4g124990, Medtr4g125220, Medtr4g125300, Medtr4g125330, Medtr4g125690, Medtr4g125710, Medtr4g125720, Medtr4g125810, Medtr4g125950, Medtr4g126030, Medtr4g126050, Medtr4g126070,
Medtr4g127240, Medtr4g127310, Medtr4g127420, Medtr4g127610, Medtr4g127620, Medtr4g127740, Medtr4g127810, Medtr4g127820, Medtr4g127850, Medtr4g127860, Medtr4g128020, Medtr4g128040, Medtr4g128180, Medtr4g128200, Medtr4g128220, Medtr4g128240, Medtr4g128410, Medtr4g128960, Medtr4g129060, Medtr4g129180, Medtr4g129230, Medtr4g129380, Medtr4g129455, Medtr4g129560, Medtr4g129620,
Medtr4g129860, Medtr4g130200, Medtr4g130250, Medtr4g130350, Medtr4g130390, Medtr4g130400, Medtr4g130700, Medtr4g130710, Medtr4g130880, Medtr4g130900, Medtr4g131110, Medtr4g131210, Medtr4g131380, Medtr4g131710, Medtr4g131770, Medtr4g131810, Medtr4g131820, Medtr4g131850, Medtr4g131900, Medtr4g132060, Medtr4g132250, Medtr4g132280, Medtr4g132350, Medtr4g132367, Medtr4g132390,
Medtr4g132400, Medtr4g132430, Medtr4g132540, Medtr4g132575, Medtr4g132710, Medtr4g132850, Medtr4g133000, Medtr4g133060, Medtr4g133280, Medtr4g133330, Medtr4g133385, Medtr4g133415, Medtr4g133490, Medtr4g133530, Medtr4g133640, Medtr4g133760, Medtr4g133780, Medtr4g134130, Medtr4g134240, Medtr4g134320, Medtr4g134340, Medtr4g134510, Medtr4g134560, Medtr4g134640, Medtr4g134670,
Medtr4g134680, Medtr4g134770, Medtr4g134910, Medtr4g134960, Medtr4g415380, Medtr4g459350, Medtr4g471620, Medtr5g004630, Medtr5g004640, Medtr5g004660, Medtr5g004800, Medtr5g005030, Medtr5g005050, Medtr5g005100, Medtr5g005470, Medtr5g005480, Medtr5g005640, Medtr5g005645, Medtr5g005700, Medtr5g005710, Medtr5g005810, Medtr5g005940, Medtr5g006180, Medtr5g006190, Medtr5g006200,
Medtr5g006260, Medtr5g006345, Medtr5g006400, Medtr5g006530, Medtr5g006540, Medtr5g006610, Medtr5g006880, Medtr5g006900, Medtr5g006970, Medtr5g007050, Medtr5g007080, Medtr5g007230, Medtr5g007480, Medtr5g007820, Medtr5g007850, Medtr5g007860, Medtr5g007890, Medtr5g007950, Medtr5g008050, Medtr5g008070, Medtr5g008160, Medtr5g008300, Medtr5g008310, Medtr5g008440, Medtr5g008460,
Medtr5g008470, Medtr5g008480, Medtr5g008800, Medtr5g008820, Medtr5g008860, Medtr5g008900, Medtr5g009200, Medtr5g009280, Medtr5g009360, Medtr5g009540, Medtr5g009650, Medtr5g009710, Medtr5g009750, Medtr5g009870, Medtr5g010350, Medtr5g010460, Medtr5g010465, Medtr5g010550, Medtr5g010560, Medtr5g010580, Medtr5g011070, Medtr5g011480, Medtr5g011530, Medtr5g011850, Medtr5g011910,
Medtr5g012080, Medtr5g012150, Medtr5g012420, Medtr5g012460, Medtr5g012630, Medtr5g012860, Medtr5g012940, Medtr5g013050, Medtr5g013260, Medtr5g013390, Medtr5g013405, Medtr5g013550, Medtr5g013580, Medtr5g013640, Medtr5g013690, Medtr5g013750, Medtr5g013950, Medtr5g013960, Medtr5g014080, Medtr5g014100, Medtr5g014170, Medtr5g014270, Medtr5g014660, Medtr5g014840, Medtr5g015190,
Medtr5g015205, Medtr5g015460, Medtr5g015490, Medtr5g015570, Medtr5g015790, Medtr5g016030, Medtr5g016080, Medtr5g016090, Medtr5g016170, Medtr5g016190, Medtr5g016590, Medtr5g016610, Medtr5g016810, Medtr5g016880, Medtr5g016890, Medtr5g016900, Medtr5g016990, Medtr5g017025, Medtr5g017040, Medtr5g017130, Medtr5g017280, Medtr5g017640, Medtr5g017810, Medtr5g017890, Medtr5g017950,
Medtr5g017970, Medtr5g018350, Medtr5g018470, Medtr5g018520, Medtr5g018550, Medtr5g018570, Medtr5g018680, Medtr5g018860, Medtr5g018980, Medtr5g019165, Medtr5g019510, Medtr5g019550, Medtr5g019610, Medtr5g019750, Medtr5g019760, Medtr5g020060, Medtr5g020160, Medtr5g020320, Medtr5g020580, Medtr5g020610, Medtr5g020650, Medtr5g020660, Medtr5g020670, Medtr5g020820, Medtr5g020890,
Medtr5g021050, Medtr5g021220, Medtr5g021290, Medtr5g021340, Medtr5g021450, Medtr5g021500, Medtr5g021750, Medtr5g021760, Medtr5g021820, Medtr5g021920, Medtr5g022210, Medtr5g022600, Medtr5g022620, Medtr5g022710, Medtr5g022770, Medtr5g022890, Medtr5g022920, Medtr5g023200, Medtr5g023210, Medtr5g023390, Medtr5g023460, Medtr5g023775, Medtr5g023865, Medtr5g023980, Medtr5g024110,
Medtr5g024160, Medtr5g024270, Medtr5g024300, Medtr5g024340, Medtr5g024550, Medtr5g024700, Medtr5g024730, Medtr5g024770, Medtr5g024800, Medtr5g024880, Medtr5g024910, Medtr5g024940, Medtr5g024990, Medtr5g025050, Medtr5g025060, Medtr5g025310, Medtr5g025610, Medtr5g025750, Medtr5g025860, Medtr5g025920, Medtr5g026090, Medtr5g026150, Medtr5g026200, Medtr5g026205, Medtr5g026260,
Medtr5g026370, Medtr5g026400, Medtr5g026450, Medtr5g026460, Medtr5g026510, Medtr5g026580, Medtr5g026610, Medtr5g026680, Medtr5g026780, Medtr5g026790, Medtr5g027050, Medtr5g027085, Medtr5g027180, Medtr5g027230, Medtr5g027430, Medtr5g027810, Medtr5g027890, Medtr5g027940, Medtr5g028070, Medtr5g028350, Medtr5g029155, Medtr5g029460, Medtr5g029470, Medtr5g029620, Medtr5g029680,
Medtr5g029740, Medtr5g029990, Medtr5g030070, Medtr5g030200, Medtr5g030560, Medtr5g030580, Medtr5g030610, Medtr5g030935, Medtr5g030950, Medtr5g031250, Medtr5g031310, Medtr5g031360, Medtr5g031380, Medtr5g031390, Medtr5g031550, Medtr5g032030, Medtr5g032370, Medtr5g032820, Medtr5g032920, Medtr5g033270, Medtr5g033360, Medtr5g033370, Medtr5g033880, Medtr5g034030, Medtr5g034080,
Medtr5g034090, Medtr5g034120, Medtr5g034240, Medtr5g034260, Medtr5g034420, Medtr5g034780, Medtr5g035120, Medtr5g035170, Medtr5g035390, Medtr5g035570, Medtr5g035610, Medtr5g035690, Medtr5g035960, Medtr5g036080, Medtr5g036210, Medtr5g036230, Medtr5g036240, Medtr5g036300, Medtr5g036310, Medtr5g036370, Medtr5g036420, Medtr5g036520, Medtr5g036560, Medtr5g036600, Medtr5g036860,
Medtr5g036880, Medtr5g036990, Medtr5g037000, Medtr5g037250, Medtr5g037600, Medtr5g037920, Medtr5g037960, Medtr5g038035, Medtr5g038045, Medtr5g038180, Medtr5g038190, Medtr5g038225, Medtr5g038230, Medtr5g038325, Medtr5g038360, Medtr5g038410, Medtr5g038643, Medtr5g038795, Medtr5g039000, Medtr5g039035, Medtr5g039570, Medtr5g039600, Medtr5g039900, Medtr5g039960, Medtr5g040030,
Medtr5g040070, Medtr5g040360, Medtr5g041210, Medtr5g041300, Medtr5g041305, Medtr5g041320, Medtr5g041330, Medtr5g041420, Medtr5g041570, Medtr5g041670, Medtr5g041700, Medtr5g041940, Medtr5g041980, Medtr5g042030, Medtr5g042100, Medtr5g042270, Medtr5g042280, Medtr5g042520, Medtr5g042530, Medtr5g042545, Medtr5g043190, Medtr5g043270, Medtr5g043430, Medtr5g043480, Medtr5g043640,
Medtr5g043930, Medtr5g044050, Medtr5g044060, Medtr5g044140, Medtr5g044340, Medtr5g044640, Medtr5g044680, Medtr5g044765, Medtr5g045060, Medtr5g045190, Medtr5g045350, Medtr5g045370, Medtr5g045590, Medtr5g045600, Medtr5g045890, Medtr5g045940, Medtr5g045990, Medtr5g046970, Medtr5g047050, Medtr5g047930, Medtr5g047980, Medtr5g048160, Medtr5g048350, Medtr5g048470, Medtr5g048750,
Medtr5g048870, Medtr5g049230, Medtr5g049740, Medtr5g052160, Medtr5g052210, Medtr5g053850, Medtr5g054560, Medtr5g054690, Medtr5g054730, Medtr5g054900, Medtr5g055035, Medtr5g055060, Medtr5g055120, Medtr5g055165, Medtr5g055170, Medtr5g055180, Medtr5g055520, Medtr5g055670, Medtr5g055720, Medtr5g055940, Medtr5g056020, Medtr5g056030, Medtr5g056040, Medtr5g056110, Medtr5g056200,
Medtr5g056220, Medtr5g056480, Medtr5g056990, Medtr5g057647, Medtr5g057810, Medtr5g057885, Medtr5g057910, Medtr5g058090, Medtr5g058100, Medtr5g058120, Medtr5g058215, Medtr5g058530, Medtr5g058575, Medtr5g059190, Medtr5g059390, Medtr5g059445, Medtr5g060420, Medtr5g060440, Medtr5g060500, Medtr5g060530, Medtr5g060700, Medtr5g060880, Medtr5g061640, Medtr5g061660, Medtr5g061720,
Medtr5g061860, Medtr5g062030, Medtr5g062070, Medtr5g062110, Medtr5g062240, Medtr5g062300, Medtr5g062630, Medtr5g062650, Medtr5g062700, Medtr5g062800, Medtr5g062990, Medtr5g063040, Medtr5g063080, Medtr5g063730, Medtr5g063760, Medtr5g063940, Medtr5g064140, Medtr5g064150, Medtr5g064800, Medtr5g065050, Medtr5g065315, Medtr5g065350, Medtr5g065440, Medtr5g065490, Medtr5g065550,
Medtr5g065560, Medtr5g065623, Medtr5g065910, Medtr5g066080, Medtr5g066090, Medtr5g066730, Medtr5g066850, Medtr5g066900, Medtr5g066997, Medtr5g067120, Medtr5g067150, Medtr5g067200, Medtr5g067240, Medtr5g067310, Medtr5g067430, Medtr5g067670, Medtr5g067740, Medtr5g068100, Medtr5g068170, Medtr5g068180, Medtr5g068220, Medtr5g068640, Medtr5g068670, Medtr5g068760, Medtr5g069050,
Medtr5g069290, Medtr5g069350, Medtr5g069370, Medtr5g069480, Medtr5g069500, Medtr5g069545, Medtr5g069900, Medtr5g070350, Medtr5g070360, Medtr5g070450, Medtr5g070670, Medtr5g070700, Medtr5g071190, Medtr5g071340, Medtr5g071350, Medtr5g071600, Medtr5g071690, Medtr5g071720, Medtr5g071780, Medtr5g071860, Medtr5g071865, Medtr5g071930, Medtr5g072020, Medtr5g072060, Medtr5g072140,
Medtr5g072530, Medtr5g072600, Medtr5g072950, Medtr5g073440, Medtr5g073480, Medtr5g073860, Medtr5g074330, Medtr5g074380, Medtr5g074460, Medtr5g074570, Medtr5g074790, Medtr5g074800, Medtr5g074850, Medtr5g075000, Medtr5g075120, Medtr5g075240, Medtr5g075390, Medtr5g075400, Medtr5g075490, Medtr5g075630, Medtr5g075640, Medtr5g075860, Medtr5g076080, Medtr5g076090, Medtr5g076140,
Medtr5g076210, Medtr5g076300, Medtr5g076310, Medtr5g076370, Medtr5g076397, Medtr5g076810, Medtr5g076920, Medtr5g077100, Medtr5g077260, Medtr5g077340, Medtr5g077570, Medtr5g077870, Medtr5g077920, Medtr5g077960, Medtr5g078100, Medtr5g078200, Medtr5g078215, Medtr5g078230, Medtr5g078270, Medtr5g078560, Medtr5g078985, Medtr5g079360, Medtr5g079450, Medtr5g079480, Medtr5g079620
